Protein homeostasis > protein quality control > ER Quality Control (ERQC) machinery > BiP chaperone system > ERdj3B-BiP-SDF2 chaperone complex
Arabidopsis thaliana, MapMan bin assignment (PLAZA 5.0)

Identifier: 19.1.1.2.1
Parent bin: Protein homeostasis > protein quality control > ER Quality Control (ERQC) machinery > BiP chaperone system
Child terms with annotated genes: Protein homeostasis > protein quality control > ER Quality Control (ERQC) machinery > BiP chaperone system > ERdj3B-BiP-SDF2 chaperone complex > chaperone component BiP (3); Protein homeostasis > protein quality control > ER Quality Control (ERQC) machinery > BiP chaperone system > ERdj3B-BiP-SDF2 chaperone complex > co-chaperone component ERdj3a (1); Protein homeostasis > protein quality control > ER Quality Control (ERQC) machinery > BiP chaperone system > ERdj3B-BiP-SDF2 chaperone complex > component SDF2 (1)

Protein homeostasis > protein quality control > ER Quality Control (ERQC) machinery > BiP chaperone system > ERdj3B-BiP-SDF2 chaperone complex > chaperone component BiP (3):
- AT1G11660 (heat shock protein 70 (Hsp 70) family protein)
- Hsp70-15 (Heat shock protein 70 (Hsp 70) family protein)
- HSP91 (heat shock protein 91)

Protein homeostasis > protein quality control > ER Quality Control (ERQC) machinery > BiP chaperone system > ERdj3B-BiP-SDF2 chaperone complex > co-chaperone component ERdj3a (1):
ATERDJ3B

Protein homeostasis > protein quality control > ER Quality Control (ERQC) machinery > BiP chaperone system > ERdj3B-BiP-SDF2 chaperone complex > component SDF2 (1):
- SDF2 (stromal cell-derived factor 2-like protein precursor)
